Path2Models BMID000000141629: Tyrosine metabolism
Organism: Ralstonia solanacearum PSI07
23 reactions and 57 genes.
The model assigns no subsystems; reactions are grouped by the KEGG pathway of their KEGG reaction, so a group may be only a fragment of its pathway. Arrows are two-way because the pipeline did not curate directions.

- 2 H(+) + succinate(2-) + NADPH <-> 4-oxobutanoate + H2O + NADP(+) in the intracellular. Succinate-semialdehyde:NADP+ oxidoreductase (EC 1.2.1.16, 1.2.1.79), encoded by RPSI07_2632 or RPSI07_3351 or RPSI07_mp1031 or RPSI07_mp1716 or MetaCyc_GJJ9_3390_MONOMER or MetaCyc_GJJ9_4426_MONOMER or MetaCyc_GJJ9_5100_MONOMER.
- 2 H(+) + NADH(2-) + succinate(2-) <-> 4-oxobutanoate + H2O + NAD(+) in the intracellular. Succinate-semialdehyde:NAD+ oxidoreductase (EC 1.2.1.16, 1.2.1.24), encoded by RPSI07_2632 or RPSI07_3351 or RPSI07_mp1031 or RPSI07_mp1716 or MetaCyc_GJJ9_2678_MONOMER.
- 3,4-dihydroxyphenylethyleneglycol + NAD(+) <-> H(+) + NADH(2-) + 3,4-dihydroxymandelaldehyde in the intracellular. 3,4-dihydroxyphenylethyleneglycol:NAD+ oxidoreductase (EC 1.1.1.1), encoded by RPSI07_0355 or RPSI07_1540 or RPSI07_2746 or MetaCyc_GJJ9_4297_MONOMER or MetaCyc_GJJ9_351_MONOMER or MetaCyc_GJJ9_1835_MONOMER or MetaCyc_GJJ9_2792_MONOMER or MetaCyc_GJJ9_4375_MONOMER.
- H(+) + H(+) + NADH(2-) + 3,4-dihydroxymandelate <-> 3,4-dihydroxymandelaldehyde + H2O + NAD(+) in the intracellular. 3,4-Dihydroxymandelaldehyde:NAD+ oxidoreductase (EC 1.2.1.3, 1.2.1.5), encoded by MetaCyc_GJJ9_355_MONOMER or MetaCyc_GJJ9_1128_MONOMER or MetaCyc_GJJ9_1933_MONOMER or MetaCyc_GJJ9_3250_MONOMER or MetaCyc_GJJ9_5075_MONOMER.
- H(+) + NADH(2-) + (4-hydroxyphenyl)acetaldehyde <-> 2-(4-hydroxyphenyl)ethanol + NAD(+) in the intracellular. 4-Hydroxyphenylethanol:NAD+ oxidoreductase (EC 1.1.1.1, 1.1.1.90), encoded by MetaCyc_GJJ9_4297_MONOMER or MetaCyc_GJJ9_351_MONOMER or MetaCyc_GJJ9_1835_MONOMER or MetaCyc_GJJ9_2792_MONOMER or MetaCyc_GJJ9_4375_MONOMER.
- 2 H(+) + NADH(2-) + vanillylmandelate <-> 3-methoxy-4-hydroxyphenylglycolaldehyde + H2O + NAD(+) in the intracellular. 3-Methoxy-4-hydroxyphenylglycolaldehyde:NAD+ oxidoreductase (EC 1.2.1.3, 1.2.1.5), encoded by MetaCyc_GJJ9_355_MONOMER or MetaCyc_GJJ9_1128_MONOMER or MetaCyc_GJJ9_1933_MONOMER or MetaCyc_GJJ9_3250_MONOMER or MetaCyc_GJJ9_5075_MONOMER.
- 2 H(+) + NADH(2-) + (3,4-dihydroxyphenyl)acetate <-> 3,4-dihydroxyphenylacetaldehyde + H2O + NAD(+) in the intracellular. 3,4-Dihydroxyphenylacetaldehyde:NAD+ oxidoreductase (EC 1.2.1.29, 1.2.1.3, 1.2.1.5), encoded by MetaCyc_GJJ9_355_MONOMER or MetaCyc_GJJ9_1128_MONOMER or MetaCyc_GJJ9_1933_MONOMER or MetaCyc_GJJ9_3250_MONOMER or MetaCyc_GJJ9_5075_MONOMER.
- 4-oxobutanoate + pyruvate <-> 4-hydroxy-2-ketopimelate in the intracellular. 4-hydroxy-2-oxo-heptandioate succinate semialdehyde-lyase (pyruvate-forming) (EC 4.1.2.-, 4.1.2.n4), encoded by RPSI07_1681 or RPSI07_mp0384 or RPSI07_mp1718 or MetaCyc_GJJ9_5102_MONOMER.
- 3-maleylpyruvate <-> 3-fumarylpyruvate in the intracellular. 3-Maleylpyruvate cis-trans-isomerase (EC 5.2.1.2, 5.2.1.4), encoded by RPSI07_3023.
- H2O + 3-fumarylpyruvate <-> H(+) + pyruvate + fumarate(2-) in the intracellular. 3-fumarylpyruvate fumarylhydrolase (EC 3.7.1.-, 3.7.1.20, 3.7.1.5), encoded by RPSI07_2305 or RPSI07_3024.
- H2O + 4-fumarylacetoacetate(2-) <-> H(+) + acetoacetate + fumarate(2-) in the intracellular. 4-fumarylacetoacetate fumarylhydrolase (EC 3.7.1.2), encoded by RPSI07_3111 or RPSI07_mp0593 or MetaCyc_GJJ9_2344_MONOMER or MetaCyc_GJJ9_3064_MONOMER or MetaCyc_GJJ9_3150_MONOMER or MetaCyc_GJJ9_3999_MONOMER.
- pyruvate + L-tyrosine zwitterion <-> 3-(4-hydroxyphenyl)pyruvate + L-alanine zwitterion in the intracellular. L-tyrosine:pyruvate aminotransferase (EC 2.6.1.58), encoded by RPSI07_0548 or RPSI07_2385 or RPSI07_2479 or RPSI07_mp0635 or RPSI07_mp1261.
- CO(2) + homogentisate <-> 3-(4-hydroxyphenyl)pyruvate + dioxygen in the intracellular. 4-Hydroxyphenylpyruvate:oxygen oxidoreductase (hydroxylating,decarboxylating) (EC 1.13.11.27), encoded by RPSI07_0384 or RPSI07_0406 or RPSI07_1325 or RPSI07_mp1388 or MetaCyc_GJJ9_380_MONOMER or MetaCyc_GJJ9_400_MONOMER or MetaCyc_GJJ9_1336_MONOMER or MetaCyc_GJJ9_4780_MONOMER.
- 2-oxoglutarate + L-tyrosine zwitterion <-> 3-(4-hydroxyphenyl)pyruvate + L-glutamate in the intracellular. L-tyrosine:2-oxoglutarate aminotransferase (EC 2.6.1.1, 2.6.1.5, 2.6.1.57, 2.6.1.9), encoded by RPSI07_mp0635 or RPSI07_mp1261 or RPSI07_0548 or RPSI07_2479 or RPSI07_2385 or MetaCyc_GJJ9_2426_MONOMER.
- H(+) + H2O + dioxygen + L-tyrosine zwitterion <-> H(+) + NH4(+) + 3-(4-hydroxyphenyl)pyruvate + hydrogen peroxide in the intracellular. L-Tyrosine:oxygen oxidoreductase (deaminating) (EC 1.4.3.2), encoded by RPSI07_0548 or RPSI07_2385 or RPSI07_2479 or RPSI07_mp0635 or RPSI07_mp1261.
- H(+) + 3-maleylpyruvate <-> dioxygen + 2,5-dihydroxybenzoate in the intracellular. Gentisate:oxygen 1,2-oxidoreductase (decyclizing) (EC 1.13.11.4), encoded by RPSI07_2304 or MetaCyc_GJJ9_2343_MONOMER.
- H(+) + 4-maleylacetoacetate <-> homogentisate + dioxygen in the intracellular. Homogentisate:oxygen 1,2-oxidoreductase (decyclizing) (EC 1.13.11.5), encoded by RPSI07_mp0594 or MetaCyc_GJJ9_4000_MONOMER.
- 2 H2O + 2 indole-5,6-quinone <-> 2 5,6-dihydroxyindole + dioxygen in the intracellular. 5,6-dihydroxyindole:oxygen oxidoreductase (EC 1.14.18.1), encoded by RPSI07_1536.
- L-dopa zwitterion + dioxygen + L-tyrosine zwitterion <-> L-dopaquinone zwitterion + H2O + L-dopa zwitterion in the intracellular. L-Tyrosine,L-dopa:oxygen oxidoreductase (EC 1.10.3.1, 1.14.18.1), encoded by RPSI07_1536.
- dioxygen + 2 L-tyrosine zwitterion <-> 2 L-dopa zwitterion in the intracellular. 1,2-Benzenediol:oxygen oxidoreductase (EC 1.10.3.1, 1.14.18.1), encoded by RPSI07_1536.
- 5,6,7,8-tetrahydrobiopterin + dioxygen + L-tyrosine zwitterion <-> H2O + D-erythro-7,8-dihydrobiopterin + L-dopa zwitterion in the intracellular. L-Tyrosine,tetrahydrobiopterin:oxygen oxidoreductase (3-hydroxylating) (EC 1.14.16.2), encoded by RPSI07_1536.
- 4-maleylacetoacetate <-> 4-fumarylacetoacetate(2-) in the intracellular. 4-Maleylacetoacetate cis-trans-isomerase (EC 5.2.1.2), encoded by RPSI07_2306 or MetaCyc_GJJ9_2345_MONOMER or MetaCyc_GJJ9_3063_MONOMER.
- (3E)-5-oxopent-3-ene-1,2,5-tricarboxylate <-> 5-Carboxy-2-oxohept-3-enedioate in the intracellular. 5-Carboxymethyl-2-hydroxymuconate delta2,delta4-2-oxo,delta3-isomerase (EC 5.3.3.10), encoded by RPSI07_1055.

Genes: RPSI07_0384, RPSI07_0406, RPSI07_1325, RPSI07_mp1388, MetaCyc_GJJ9_380_MONOMER, MetaCyc_GJJ9_400_MONOMER, MetaCyc_GJJ9_1336_MONOMER, MetaCyc_GJJ9_4780_MONOMER, RPSI07_2632, RPSI07_3351, RPSI07_mp1031, RPSI07_mp1716, MetaCyc_GJJ9_2678_MONOMER, MetaCyc_GJJ9_3390_MONOMER, MetaCyc_GJJ9_4426_MONOMER, MetaCyc_GJJ9_5100_MONOMER, RPSI07_0355, RPSI07_1540, RPSI07_2746, MetaCyc_GJJ9_4297_MONOMER, MetaCyc_GJJ9_351_MONOMER, MetaCyc_GJJ9_1835_MONOMER, MetaCyc_GJJ9_2792_MONOMER, MetaCyc_GJJ9_4375_MONOMER, RPSI07_3023, RPSI07_2304, MetaCyc_GJJ9_2343_MONOMER, RPSI07_2306, MetaCyc_GJJ9_2345_MONOMER, MetaCyc_GJJ9_3063_MONOMER, RPSI07_mp0594, MetaCyc_GJJ9_4000_MONOMER, RPSI07_mp0635, RPSI07_mp1261, RPSI07_0548, RPSI07_2479, RPSI07_2385, MetaCyc_GJJ9_2426_MONOMER, RPSI07_1536, RPSI07_1055, RPSI07_1681, RPSI07_mp0384, RPSI07_mp1718, MetaCyc_GJJ9_5102_MONOMER, RPSI07_3111, RPSI07_mp0593, MetaCyc_GJJ9_2344_MONOMER, MetaCyc_GJJ9_3064_MONOMER, MetaCyc_GJJ9_3150_MONOMER, MetaCyc_GJJ9_3999_MONOMER, RPSI07_2305, RPSI07_3024, MetaCyc_GJJ9_355_MONOMER, MetaCyc_GJJ9_1128_MONOMER, MetaCyc_GJJ9_1933_MONOMER, MetaCyc_GJJ9_3250_MONOMER, MetaCyc_GJJ9_5075_MONOMER